Arginine biosynthesis in Kitasatospora setae KM-6054

Genome GCF_000269985.1 (Actinomycetota); 12 of 12 orthologous groups present.

- ArgA, N-acetylglutamate synthase (COG1246; EC 2.3.1.1): KSE_RS01060 (WP_014133391.1, 178 aa), KSE_RS04075 (WP_051055688.1, 453 aa), KSE_RS04825 (WP_014134150.1, 143 aa), KSE_RS16835 (WP_014136524.1, 175 aa), KSE_RS35140 (WP_014140153.1, 163 aa)
  L-glutamate + acetyl-CoA = N-acetyl-L-glutamate + CoA + H(+)
- ArgJ, Glutamate N-acetyltransferase (ornithine transacetylase) (COG1364; EC 2.3.1.1;EC 2.3.1.35): KSE_RS07265 (WP_014134635.1, 392 aa)
  L-glutamate + acetyl-CoA = N-acetyl-L-glutamate + CoA + H(+); N(2)-acetyl-L-ornithine + L-glutamate = N-acetyl-L-glutamate + L-ornithine
- ArgB, N-acetylglutamate kinase (COG0548; EC 2.7.2.8): KSE_RS07260 (WP_014134634.1, 310 aa)
  N-acetyl-L-glutamate + ATP = N-acetyl-L-glutamyl 5-phosphate + ADP
- ArgC, N-acetyl-gamma-glutamylphosphate reductase (COG0002; EC 1.2.1.38): KSE_RS07270 (WP_014134636.1, 342 aa)
  N-acetyl-L-glutamate 5-semialdehyde + phosphate + NADP(+) = N-acetyl-L-glutamyl 5-phosphate + NADPH + H(+)
- ArgD, Acetylornithine aminotransferase (COG0160; EC 2.6.1.11): KSE_RS26015 (WP_014138341.1, 452 aa), KSE_RS26155 (WP_014138366.1, 446 aa), KSE_RS30925 (WP_014139311.1, 457 aa)
  N(2)-acetyl-L-ornithine + 2-oxoglutarate = N-acetyl-L-glutamate 5-semialdehyde + L-glutamate
- ArgD, Acetylornithine aminotransferase (COG4992; EC 2.6.1.11;EC 2.6.1.17): KSE_RS07255 (WP_014134633.1, 400 aa), KSE_RS08610 (WP_014134897.1, 463 aa), KSE_RS10305 (WP_051055167.1, 251 aa), KSE_RS13480 (WP_033259461.1, 427 aa), KSE_RS29425 (WP_014139011.1, 463 aa)
  N(2)-acetyl-L-ornithine + 2-oxoglutarate = N-acetyl-L-glutamate 5-semialdehyde + L-glutamate; N-succinyl-(2S,6S)-2,6-diaminopimelate + 2-oxoglutarate = (S)-2-succinylamino-6-oxoheptanedioate + L-glutamate
- ArgE, Acetylornithine deacetylase (COG0624; EC 3.5.1.16): KSE_RS07610 (WP_014134701.1, 438 aa), KSE_RS08175 (WP_014134812.1, 405 aa), KSE_RS14650 (WP_033259279.1, 395 aa), KSE_RS18000 (WP_231873181.1, 460 aa), KSE_RS23910 (WP_014137923.1, 357 aa), KSE_RS24130 (WP_014137969.1, 465 aa), KSE_RS30715 (WP_197540721.1, 456 aa), KSE_RS32720 (WP_033258607.1, 441 aa)
  N(2)-acetyl-L-ornithine + H2O = L-ornithine + acetate
- CarA, Carbamoylphosphate synthase small subunit (COG0505; EC 6.3.5.5): KSE_RS06740 (WP_014134537.1, 383 aa)
  hydrogencarbonate + L-glutamine + 2 ATP + H2O = carbamoyl phosphate + L-glutamate + 2 ADP + phosphate + 2 H(+)
- CarB, Carbamoylphosphate synthase large subunit (COG0458; EC 6.3.5.5): KSE_RS03905 (WP_014133970.1, 311 aa), KSE_RS06735 (WP_014134536.1, 1102 aa)
  hydrogencarbonate + L-glutamine + 2 ATP + H2O = carbamoyl phosphate + L-glutamate + 2 ADP + phosphate + 2 H(+)
- ArgF, Ornithine carbamoyltransferase (COG0078; EC 2.1.3.3): KSE_RS13005 (WP_014135774.1, 333 aa)
  carbamoyl phosphate + L-ornithine = L-citrulline + phosphate + H(+)
- ArgG, Argininosuccinate synthase (COG0137; EC 6.3.4.5): KSE_RS07245 (WP_033258152.1, 397 aa)
  L-citrulline + L-aspartate + ATP = 2-(N(omega)-L-arginino)succinate + AMP + diphosphate + H(+)
- ArgH, Argininosuccinate lyase (COG0165; EC 4.3.2.1): KSE_RS07240 (WP_014134630.1, 473 aa)
  2-(N(omega)-L-arginino)succinate = fumarate + L-arginine
